Menaquinone biosynthesis in Enterococcus hirae ATCC 9790

Class: Quinol/quinone metabolism. Proteins placed by automatic annotation (unreviewed entries).

Member: o-succinylbenzoate--CoA ligase (EC 6.2.1.26). Genes: menE (EHR_11550, I6T083)
  2-succinylbenzoate + ATP + CoA = 2-succinylbenzoyl-CoA + AMP + diphosphate [RHEA:17009]
Member: 2-succinyl-5-enolpyruvyl-6-hydroxy-3-cyclohexene-1-carboxylic-acid synthase (EC 2.2.1.9). Genes: menD (EHR_11560, I6TCR6)
  isochorismate + 2-oxoglutarate + H(+) = 5-enolpyruvoyl-6-hydroxy-2-succinyl-cyclohex-3-ene-1-carboxylate + CO2 [RHEA:25593]
Member: 1,4-dihydroxy-2-naphthoyl-CoA synthase (EC 4.1.3.36). Genes: menB (EHR_11545, I6T8Q4)
  2-succinylbenzoyl-CoA + H(+) = 1,4-dihydroxy-2-naphthoyl-CoA + H2O [RHEA:26562]
Other members. Genes: EHR_11575 (I6T087), EHR_05115 (I6T5M6)
